RNA biosynthesis > transcriptional regulation > transcription factor (S1Fa)
Cardamine hirsuta, MapMan bin assignment (PLAZA 5.0)

Identifier: 15.5.31
Parent bin: RNA biosynthesis > transcriptional regulation

Genes assigned to this bin (3):
- CARHR084160
- CARHR131630
- CARHR163250
